# Tryptophan metabolism - Arcanobacterium buesumense
KEGG pathway arca00380
Organism: Arcanobacterium buesumense (Prokaryotes > Bacteria > Actinomycetota > Arcanobacterium)
Derived from the reference map by orthology, which does not show that the pathway is active here.
Class: Metabolism > Amino acid metabolism

## Reactions
- 3-Hydroxyanthranilate => Cinnavalininate. 2 3-Hydroxyanthranilate + 4 Oxygen <=> Cinnavalininate + 2 Superoxide + 2 Hydrogen peroxide + 2 H+ (R02670, EC 1.11.1.6). Catalysed by catalase: HC352_06705.
- 2-Oxoadipate => Glutaryl-CoA. 2-Oxoadipate + CoA + NAD+ <=> Glutaryl-CoA + CO2 + NADH + H+ (R01933, EC 1.2.1.-). Catalysed by dihydrolipoyl dehydrogenase: lpdA (HC352_03525).
